KDO(2)-lipid A biosynthesis in Massilia oculi

Class: Glycolipid biosynthesis. Proteins placed by automatic annotation (unreviewed entries).

Other members. Genes: acpP (DIR46_22620, A0A2S2DNS0)
